Cholesterol biosynthesis I

Organism: Arachis ipaensis
Source: Plant Reactome R-AIP-1119559; GO: obsolete cholesterol biosynthetic process via lathosterol (GO:0033490)

Inferred computationally, by protein orthology, from the curated rice pathway; names of forms and residue numbers follow that pathway's proteins.

Parent pathway: Fatty acid and lipid metabolism

Steps, following the curated links (steps without a link are placed after those that make their inputs):

Reaction 1: 4,4-dimethyl-5alpha-cholesta-8,24-dien-3-beta-ol+NAD(P)H+O2->4alpha-hydroxymethyl-4beta-methyl-5alpha-cholesta-8,24-dien-3beta-ol+NAD(P)++H2O
Equation: 4,4-dimethyl-5alpha-cholesta-8,24-dien-3-beta-ol + NAD(P)H + O2 → 4alpha-hydroxymethyl-4beta-methyl-5alpha-cholesta-8,24-dien-3beta-ol + NAD(P)+ + H2O
Location: cytosol
Where:
  NAD(P)H = any of NADH, NADPH
  NAD(P)+ = any of NAD+, NADP+
Leads to: step 2

Reaction 2: 4alpha-hydroxymethyl-4beta-methyl-5alpha-cholesta-8,24-dien-3beta-ol+NAD(P)H+O2->4alpha-formyl-4beta-methyl-5alpha-cholesta-8,24-dien-3beta-ol+NAD(P)++H2O
Equation: 4alpha-hydroxymethyl-4beta-methyl-5alpha-cholesta-8,24-dien-3beta-ol + O2 + NAD(P)H → 4alpha-formyl-4beta-methyl-5alpha-cholesta-8,24-dien-3beta-ol + NAD(P)+ + 2 H2O
Location: cytosol
Leads to: step 3

Reaction 3: 4alpha-formyl-4beta-methyl-5alpha-cholesta-8,24-dien-3beta-ol+NAD(P)H+O2->4alpha-carboxy-4beta-methyl-5alpha-cholesta-8,24-dien-3beta-ol+NAD(P)++H2O
Equation: 4alpha-formyl-4beta-methyl-5alpha-cholesta-8,24-dien-3beta-ol + NAD(P)H + O2 → 4alpha-carboxy-4beta-methyl-5alpha-cholesta-8,24-dien-3beta-ol + NAD(P)+ + H2O
Location: cytosol
Catalysed by: Homologues of fatty acid hydroxylase (LOC_OS11G48020.1), C-4 methylsterol oxidase activity (EC 1.14.18.9)
Where:
  Homologues of fatty acid hydroxylase (LOC_OS11G48020.1) = any of Araip.MPH2C, Araip.GT0MC

Reaction 4: 4-alpha-methyl zymosterol+NAD(P)H+O2->4alpha-hydroxymethyl-5alpha-cholesta-8,24-dien-3beta-ol+NAD(P)++H2O
Equation: 4-alpha-methyl zymosterol + NAD(P)H + O2 → 4alpha-hydroxymethyl-5alpha-cholesta-8,24-dien-3beta-ol + NAD(P)+ + H2O
Location: cytosol
Leads to: step 5

Reaction 5: 4alpha-hydroxymethyl-5alpha-cholesta-8,24-dien-3beta-ol+NAD(P)H+O2->4alpha-formyl-5alpha-cholesta-8,24-dien-3beta-ol+NAD(P)++H2O
Equation: 4alpha-hydroxymethyl-5alpha-cholesta-8,24-dien-3beta-ol + NAD(P)H + O2 → 4alpha-formyl-5alpha-cholesta-8,24-dien-3beta-ol + NAD(P)+ + 2 H2O
Location: cytosol
Leads to: step 6

Reaction 6: 4alpha-formyl-5alpha-cholesta-8,24-dien-3beta-ol+NAD(P)H+O2->4alpha-carboxy-5alpha-cholesta-8,24-dien-3beta-ol+NAD(P)++H2O
Equation: 4alpha-formyl-5alpha-cholesta-8,24-dien-3beta-ol + NAD(P)H + O2 → 4alpha-carboxy-5alpha-cholesta-8,24-dien-3beta-ol + NAD(P)+ + H2O
Location: cytosol

Reaction 7: Farnesyl-diphosphate farnesyltransferase
Equation: FAPP → PPi + PSQPP
Location: cytosol
Catalysed by: Homologues of squalene synthetase (LOC_OS07G10130.1), obsolete farnesyl-diphosphate farnesyltransferase activity (EC 2.5.1.21)
Where:
  FAPP = 2-trans,6-trans-farnesyl diphosphate(3-)
  PSQPP = presqualene diphosphate
  Homologues of squalene synthetase (LOC_OS07G10130.1) = any of Araip.23LJ8, Araip.Q799J
Leads to: step 8

Reaction 8: presqualene diphosphate+NAD(P)H->squalene+NAD(P)++diphosphate
Equation: PSQPP + NAD(P)H → SQNE + NAD(P)+ + PPi
Location: cytosol
Catalysed by: Homologues of squalene synthetase (LOC_OS07G10130.1), obsolete farnesyl-diphosphate farnesyltransferase activity (EC 2.5.1.21)
Where:
  SQNE = squalene

Reaction 9: zymosterol->5alpha-cholesta-7,24-dien-3beta-ol
Equation: ZSOL → 5alpha-cholesta-7,24-dien-3beta-ol
Location: cytosol
Catalysed by: Araip.QBI8Q, cholestenol delta-isomerase activity (EC 5.3.3.5)
Where:
  ZSOL = zymosterol

Members (5): Araip.23LJ8, Araip.GT0MC, Araip.MPH2C, Araip.Q799J, Araip.QBI8Q